FAD biosynthesis in Casuarius casuarius

Class: Cofactor biosynthesis. Proteins placed by automatic annotation (unreviewed entries).

Sub-pathway: FAD from FMN
Step 1 of 1: FAD synthase (EC 2.7.7.2). Genes: Flad1 (CASCAS_R07338, A0A7K8NXS4)
  FMN + ATP + H(+) = FAD + diphosphate [RHEA:17237]
